Fe-Mo cofactor biosynthesis in Streptomyces silvensis

Class: Cofactor biosynthesis. Proteins placed by automatic annotation (unreviewed entries).

Other members. Genes: AT728_30480 (A0A0W7X8Q4)
